Pentose phosphate pathway in Novosphingopyxis iocasae PB63

Genome GCF_014334095.1 (Alphaproteobacteria); 6 of 8 orthologous groups present.

- Zwf, Glucose-6-phosphate dehydrogenase (COG0364; EC 1.1.1.49): H7X45_RS15130 (WP_187335557.1, 485 aa)
  D-glucose 6-phosphate + NADP(+) = 6-phospho-D-glucono-1,5-lactone + NADPH + H(+)
- Pgl, 6-phosphogluconolactonase (COG0363; EC 3.1.1.31): H7X45_RS08035 (WP_187337053.1, 234 aa), H7X45_RS15135 (WP_187335558.1, 231 aa)
  6-phospho-D-glucono-1,5-lactone + H2O = 6-phospho-D-gluconate + H(+)
- Rpe, Ribulose-5-phosphate 3-epimerase (COG0036; EC 5.1.3.1): H7X45_RS10005 (WP_187334744.1, 221 aa)
  D-ribulose 5-phosphate = D-xylulose 5-phosphate
- RpiB, Ribose 5-phosphate isomerase B (COG0698; EC 5.3.1.6): H7X45_RS00795 (WP_187335691.1, 150 aa), H7X45_RS06380 (WP_187336670.1, 210 aa)
  aldehydo-D-ribose 5-phosphate = D-ribulose 5-phosphate
- TktA, Transketolase (COG0021; EC 2.2.1.1): H7X45_RS04065 (WP_187336273.1, 659 aa)
  D-sedoheptulose 7-phosphate + D-glyceraldehyde 3-phosphate = aldehydo-D-ribose 5-phosphate + D-xylulose 5-phosphate
- TalB, Transaldolase (COG0176; EC 2.2.1.2): H7X45_RS01880 (WP_187335882.1, 217 aa)
  D-sedoheptulose 7-phosphate + D-glyceraldehyde 3-phosphate = D-erythrose 4-phosphate + beta-D-fructose 6-phosphate
Not found in this genome: Gnd (COG0362), RpiA (COG0120)
